A KEGG organism pathway
Organism: Theileria equi (Eukaryotes > Protists > Alveolates > Apicomplexans)
Derived from the reference map by orthology, which does not show that the pathway is active here.

Reactions
- (Glc)3 (GlcNAc)2 (Man)9 (PP-Dol)1 + Protein asparagine => Dolichyl diphosphate + (Glc)3 (GlcNAc)2 (Man)9 (Asn)1. Protein asparagine + G00008 <=> Dolichyl diphosphate + G00009 (R05976, EC 2.4.99.18). Catalysed by dolichyl-diphosphooligosaccharide---protein glycosyltransferase: BEWA_014610.
- UDP-N-acetyl-D-glucosamine + N-Acetyl-D-glucosaminyldiphosphodolichol <=> UDP + N,N'-Chitobiosyldiphosphodolichol (R05970, EC 2.4.1.141). Catalysed by beta-1,4-N-acetylglucosaminyltransferase: BEWA_022700; beta-1,4-N-acetylglucosaminyltransferase: BEWA_032670.
- GDP-D-mannose + N,N'-Chitobiosyldiphosphodolichol <=> GDP + G00003 (R05972, EC 2.4.1.142). Catalysed by beta-1,4-mannosyltransferase: BEWA_012290.

Name of this pathway: Various types of N-glycan biosynthesis - Theileria equi
KEGG pathway beq00513
Class: Metabolism > Glycan biosynthesis and metabolism
